Riboflavin biosynthesis in Vibrio cholerae O1 biovar El Tor str. N16961

Class: Cofactor biosynthesis. Proteins placed by automatic annotation (unreviewed entries).

Sub-pathway: 2-hydroxy-3-oxobutyl phosphate from D-ribulose 5-phosphate
Step 1 of 1: 3,4-dihydroxy-2-butanone-4-phosphate synthase (EC 4.1.99.12). Genes: ribB (VC_2269, Q9KPU3)
  D-ribulose 5-phosphate = (2S)-2-hydroxy-3-oxobutyl phosphate + formate + H(+) [RHEA:18457]

Sub-pathway: 5-amino-6-(D-ribitylamino)uracil from GTP
Step 2 of 4: diaminohydroxyphosphoribosylaminopyrimidine deaminase (EC 3.5.4.26); 5-amino-6-(5-phosphoribosylamino)uracil reductase (EC 1.1.1.193). Genes: VC_2271 (Q9KPU1)
  2,5-diamino-6-hydroxy-4-(5-phosphoribosylamino)-pyrimidine + H2O + H(+) = 5-amino-6-(5-phospho-D-ribosylamino)uracil + NH4(+) [RHEA:21868]
  5-amino-6-(5-phospho-D-ribitylamino)uracil + NADP(+) = 5-amino-6-(5-phospho-D-ribosylamino)uracil + NADPH + H(+) [RHEA:17845]
